Cysteine Metabolism in Dactylococcopsis salina PCC 8305
Subsystem of EMBL GEMs Dactylococcopsis salina PCC 8305, a genome-scale metabolic model of Dactylococcopsis salina PCC 8305. It holds 10 reactions and 16 genes.
The model file names no subsystems; reactions are grouped by the subsystem or pathway that their identifiers have in BiGG, VMH, KEGG or MetaCyc, so a group may be only a fragment of its pathway.

- Cys-Gly + H2O → L-Cysteine + Glycine in the cytosol. Alanyl aminopeptidase (cys-gly) (EC 3.4.13.18), encoded by WP_015230370.1 or WP_015230769.1 or WP_041235479.1.
- L-Cysteine → L-Alanine + Sulfur in the cytosol. Cysteine desulfurase, encoded by WP_015230370.1.
- 2-Oxoglutarate + L-Cysteine ⇌ L-Glutamate + Mercaptopyruvate in the cytosol. Cysteine transaminase (EC 2.6.1.3), encoded by WP_015230787.1.
- ATP + GTP + H2O + Sulfate → Adenosine 5'-phosphosulfate + GDP + Phosphate + Diphosphate in the cytosol. Sulfate adenyltransferase (EC 2.7.7.4), encoded by WP_015228368.1.
- Adenosine 5'-phosphosulfate + ATP → ADP + H+ + 3'-Phosphoadenylyl sulfate in the cytosol. Adenylyl-sulfate kinase (EC 2.7.1.25), encoded by WP_015229246.1 or WP_015230736.1.
- 3'-Phosphoadenylyl sulfate + Reduced thioredoxin → 2 H+ + Adenosine 3',5'-bisphosphate + Sulfite + Oxidized thioredoxin in the cytosol. Phosphoadenylyl-sulfate reductase (thioredoxin) (EC 1.8.4.8), encoded by WP_015228075.1 or WP_015229410.1 or WP_015229602.1 or WP_015230023.1 or (WP_015228075.1 and WP_015229410.1).
- H2O + Adenosine 3',5'-bisphosphate → AMP + Phosphate in the cytosol. 3',5'-bisphosphate nucleotidase (EC 3.1.3.7), encoded by WP_015228664.1.
- Glutaredoxin (reduced) + 3'-Phosphoadenylyl sulfate → Glutaredoxin (oxidized) + 2 H+ + Adenosine 3',5'-bisphosphate + Sulfite in the cytosol. Phosphoadenylyl-sulfate reductase (glutaredoxin) (EC 1.8.4.8), encoded by WP_015230729.1.
- Acetyl-CoA + L-Serine ⇌ O-Acetyl-L-serine + CoA in the cytosol. Serine O-acetyltransferase (EC 2.3.1.30), encoded by WP_041235703.1.
- O-Acetyl-L-serine + Hydrogen sulfide → Acetate + L-Cysteine + H+ in the cytosol. Cysteine synthase (EC 2.5.1.65), encoded by WP_015227966.1 or WP_015228241.1.

Genes: WP_015229246.1, WP_015230736.1, WP_015230370.1, WP_015230769.1, WP_041235479.1, WP_015228664.1, WP_015227966.1, WP_015228241.1, WP_015230787.1, WP_015228075.1, WP_015229410.1, WP_015229602.1, WP_015230023.1, WP_015230729.1, WP_015228368.1, WP_041235703.1